Pathway: Folate transport and metabolism - Aureimonas altamirensis
KEGG pathway aalm04981
Organism: Aureimonas altamirensis (Prokaryotes > Bacteria > Alphaproteobacteria > Aureimonas)
The steps and any description are KEGG's general ones. This genome's genes are matched to them by orthology.
Only part of this genome's gene assignments is listed here.
Class: Organismal Systems > Digestive system

[Genes]
- metH (LUX29_08055): 5-methyltetrahydrofolate--homocysteine methyltransferase [K00548; EC 2.1.1.13]
- LUX29_11680: glycine hydroxymethyltransferase [K00600; EC 2.1.2.1]
